MapMan bin: Chromatin organisation > organelle machinery > plastid nucleoid-associated activities
Species: Trifolium pratense
Database: MapMan bin assignment (PLAZA 5.0)
Identifier: 12.6.2
Parent bin: Chromatin organisation > organelle machinery
Child terms with annotated genes: Chromatin organisation > organelle machinery > plastid nucleoid-associated activities > DNA-binding factor (PEND) (1); Chromatin organisation > organelle machinery > plastid nucleoid-associated activities > regulatory protein (TCP34) (1)

Chromatin organisation > organelle machinery > plastid nucleoid-associated activities > DNA-binding factor (PEND) (1):
- TPR.G37771

Chromatin organisation > organelle machinery > plastid nucleoid-associated activities > regulatory protein (TCP34) (1):
TPR.G17765
